A KEGG organism pathway
Organism: Eublepharis macularius (Leopard gecko) (Eukaryotes > Animals > Reptiles > Squamata)
The steps and any description are KEGG's general ones. This genome's genes are matched to them by orthology.

Genes
DPP4 (129323847): dipeptidyl peptidase 4 [K01278; EC 3.4.14.5]
EGFR (129338046): epidermal growth factor receptor isoform X1 [K04361; EC 2.7.10.1]
CLDN20 (129323334): claudin-20 [K06087]
CLDN10 (129325936): claudin-10 isoform X1 [K06087]
129326096: claudin-8-like [K06087]
CLDN14 (129326540): claudin-14 [K06087]
129326696: claudin-8-like [K06087]
CLDN1 (129332141): claudin-1 [K06087]
CLDN11 (129332470): claudin-11 [K06087]
CLDN18 (129332840): claudin-18 [K06087]
CLDN16 (129332874): claudin-16 [K06087]
129332929: claudin-19-like [K06087]
CLDN23 (129334761): claudin-23 [K06087]
129337156: claudin-22-like [K06087]
CLDN12 (129338043): claudin-12 [K06087]
CLDN15 (129338426): claudin-15 isoform X1 [K06087]
129340129: claudin-9-like [K06087]
129340130: claudin-4-like [K06087]
CLDN7 (129340421): claudin-7 [K06087]
CLDN2 (129340906): claudin-2 [K06087]
CLDN5 (129341629): claudin-5 [K06087]
CLDN25 (129342559): putative claudin-25 [K06087]
129344446: claudin [K06087]
CLDN4 (129344619): claudin-4 [K06087]
CLDN19 (129344766): claudin-19 [K06087]
CLDN3 (129344775): claudin-3 [K06087]
129344784: claudin-3-like [K06087]
129331124: occludin-like [K06088]
OCLN (129334508): occludin [K06088]
129336051: occludin-like [K06088]
HSPG2 (129345025): basement membrane-specific heparan sulfate proteoglycan core protein isoform X1 [K06255]
CD9 (129343997): CD9 antigen [K06460]
129323673: tetraspanin-6-like [K06497]
CD63 (129346048): CD63 antigen [K06497]
CD81 (129323966): CD81 antigen [K06508]
LAMP1 (129325763): lysosome-associated membrane glycoprotein 1 [K06528]
LAMP2 (129341201): lysosome-associated membrane glycoprotein 2 isoform X1 [K06528]
EPCAM (129333712): epithelial cell adhesion molecule [K06737]
TSG101 (129324145): tumor susceptibility gene 101 protein isoform X1 [K12183]
CHMP4B (129330514): charged multivesicular body protein 4b [K12194]
VPS4B (129333325): vacuolar protein sorting-associated protein 4B [K12196]
VPS4A (129343843): vacuolar protein sorting-associated protein 4A [K12196]
CHMP1B (129341659): charged multivesicular body protein 1b [K12197]
CHMP1A (129344304): charged multivesicular body protein 1a [K12197]
PDCD6IP (129337407): programmed cell death 6-interacting protein isoform X1 [K12200]
LDLR (129346023): low-density lipoprotein receptor [K12473]
SCARB1 (129341118): scavenger receptor class B member 1 isoform X1 [K13885]
SLC10A1 (129323416): solute carrier family 10 (sodium/bile acid cotransporter), member 1 [K14341]
CHMP7 (129342147): charged multivesicular body protein 7 isoform X1 [K15053]
IST1 (129343913): vacuolar protein sorting-associated protein IST1 [K19476]
TGOLN2 (129342119): trans-Golgi network integral membrane protein 2 [K27870]

The pathway described above: Virion - Hepatitis viruses - Eublepharis macularius (Leopard gecko)
KEGG pathway emc03272
Class: Genetic Information Processing > Information processing in viruses
